Aliivibrio_sp__A21_bc65__testmultiplegenomes_RAST_fbamodel_SEED_model (TheMEMOLab/SalmonMicrobialGenomeAtlas_SMGA): Valine, leucine and isoleucine degradation
Organism: Aliivibrio sp.
4 reactions and 5 genes.
The model file names no subsystems; reactions are grouped by the subsystem or pathway that their identifiers have in BiGG, VMH, KEGG or MetaCyc, so a group may be only a fragment of its pathway.

1. (2S,3S)-3-hydroxy-2-methylbutanoyl-CoA:NAD+ oxidoreductase (rxn02933_c0), EC 1.1.1.178, 1.1.1.35
   NAD + 2-methyl-3-hydroxy-butyryl-CoA ⇌ NADH + H+ + 2-Methylacetoacetyl-CoA  (cytosol_0)
   Genes: Aliivibrio_sp._A21_bc65__testmultiplegenomes.RAST.CDS.175 or Aliivibrio_sp._A21_bc65__testmultiplegenomes.RAST.CDS.2225

2. acetyl CoA propanoyl CoA 2 C acetyltransferase (rxn00676_c0), EC 2.3.1.16, 2.3.1.9
   Acetyl-CoA + Propionyl-CoA ⇌ CoA + 2-Methylacetoacetyl-CoA  (cytosol_0)
   Genes: Aliivibrio_sp._A21_bc65__testmultiplegenomes.RAST.CDS.2226 or Aliivibrio_sp._A21_bc65__testmultiplegenomes.RAST.CDS.174

3. (S)-3-Hydroxyisobutyryl-CoA hydro-lyase (rxn02949_c0), EC 4.2.1.17
   H2O + Methacrylyl-CoA ⇌ (S)-3-Hydroxyisobutyryl-CoA  (cytosol_0)
   Genes: Aliivibrio_sp._A21_bc65__testmultiplegenomes.RAST.CDS.175 or Aliivibrio_sp._A21_bc65__testmultiplegenomes.RAST.CDS.2225 or Aliivibrio_sp._A21_bc65__testmultiplegenomes.RAST.CDS.3649

4. (2S,3S)-3-Hydroxy-2-methylbutanoyl-CoA hydro-liase (rxn02934_c0), EC 4.2.1.17
   2-methyl-3-hydroxy-butyryl-CoA ⇌ H2O + Tiglyl-CoA  (cytosol_0)
   Genes: Aliivibrio_sp._A21_bc65__testmultiplegenomes.RAST.CDS.3649 or Aliivibrio_sp._A21_bc65__testmultiplegenomes.RAST.CDS.2225 or Aliivibrio_sp._A21_bc65__testmultiplegenomes.RAST.CDS.175